Allantoin degradation

Organism: Corchorus capsularis
Source: Plant Reactome R-CCP-1119502; GO: allantoin catabolic process (GO:0000256)

Inferred computationally, by protein orthology, from the curated rice pathway; names of forms and residue numbers follow that pathway's proteins.

Part of: Amine and polyamine biosynthesis

Steps in order:

1. Conversion of allantoate to ureidoglycine
Inputs: H2O + allantoate [endoplasmic reticulum lumen]
Outputs: S-ureidoglycine [endoplasmic reticulum lumen] + CO2 [endoplasmic reticulum lumen] + NH4+ [endoplasmic reticulum lumen]
Catalysed by: CCACVL1_13199 [endoplasmic reticulum lumen], allantoate deiminase activity (EC 3.5.3.9)
Where:
  allantoate = allantoic acid
  S-ureidoglycine = (S)-2-ureidoglycine zwitterion
Leads to: step 2

2. Conversion of ureidoglycine to ureidoglycolate
Inputs: S-ureidoglycine [endoplasmic reticulum lumen] + H2O
Outputs: S-(-)-Ureidoglycolate [endoplasmic reticulum lumen] + NH4+ [endoplasmic reticulum lumen]
Catalysed by: CCACVL1_05257 [endoplasmic reticulum lumen], ureidoglycine aminohydrolase activity (EC 3.5.3.26)
Where:
  S-(-)-Ureidoglycolate = (-)-ureidoglycolic acid
Leads to: step 3

3. Conversion of ureidoglycolate to glyoxylate
Inputs: H2O + S-(-)-Ureidoglycolate [endoplasmic reticulum lumen]
Outputs: glyoxylate [endoplasmic reticulum lumen] + CO2 [endoplasmic reticulum lumen] + NH4+ [endoplasmic reticulum lumen]
Catalysed by: CCACVL1_27588 [endoplasmic reticulum lumen], ureidoglycolate hydrolase activity (EC 3.5.1.116)
Where:
  glyoxylate = glyoxylic acid
Leads to: step 4

4. Conversion of glyoxylate to 2-hydroxy-3-oxopropanoic acid
Inputs: glyoxylate
Outputs: 2-hydroxy-3-oxopropanoic acid + CO2
Location: plastid stroma
Catalysed by: Homologues of tartronate-semialdehyde synthase, tartronate-semialdehyde synthase activity (EC 4.1.1.47)
Where:
  Homologues of tartronate-semialdehyde synthase = any of CCACVL1_10482, CCACVL1_11731, CCACVL1_22298

Genes (6): CCACVL1_05257, CCACVL1_10482, CCACVL1_11731, CCACVL1_13199, CCACVL1_22298, CCACVL1_27588